Nucleotide-sugar metabolism in Citrobacter telavivensis

Class: Carbohydrate metabolism. Proteins placed by automatic annotation (unreviewed entries).

Member: UTP--glucose-1-phosphate uridylyltransferase (EC 2.7.7.9). Genes: galF (GBB84_24055, A0A6L5EH14)
  alpha-D-glucose 1-phosphate + UTP + H(+) = UDP-alpha-D-glucose + diphosphate [RHEA:19889]
